MapMan bin: Cellular respiration
Species: Spirodela polyrhiza
Database: MapMan bin assignment (MapMan store resource 545)
Identifier: 2
Child terms with annotated genes: Cellular respiration > glycolysis (26); Cellular respiration > pyruvate oxidation (7); Cellular respiration > tricarboxylic acid cycle (30); Cellular respiration > oxidative phosphorylation (134)

Cellular respiration > glycolysis (26):
- spipo5g0047100
- spipo14g0017300
- spipo4g0088000
- spipo3g0048100
- spipo7g0066600
- spipo2g0002900
- spipo9g0033600
- spipo13g0052100
- spipo14g0015200
- spipo0g0086000
- spipo1g0040900
- spipo7g0023900
- spipo23g0007200
- spipo1g0027000
- spipo12g0040000
- spipo8g0039300
- spipo5g0014400
- spipo0g0009000
- spipo16g0028600
- spipo27g0016700
- spipo22g0023500
- spipo22g0037600
- spipo16g0033500
- spipo31g0000200
- spipo12g0044000
- spipo21g0032100

Cellular respiration > pyruvate oxidation (7):
spipo11g0004500 spipo3g0012700 spipo3g0070300 spipo6g0001000 spipo6g0025500 spipo6g0029900 spipo6g0031100

Cellular respiration > tricarboxylic acid cycle (30):
spipo6g0021000 spipo27g0004900 spipo9g0067900 spipo4g0064400 spipo6g0029900 spipo5g0057800 spipo3g0102100 spipo29g0021700 spipo13g0009600 spipo1g0005900 spipo5g0015300 spipo27g0004800 spipo0g0041500 spipo7g0064200 spipo9g0041500 spipo1g0035400 spipo17g0027400 spipo3g0029500 yp_006280925.1 spipo5g0067100 spipo4g0079000 spipo2g0104200 spipo1g0045100 spipo23g0024100 spipo26g0020300
spipo7g0038300 spipo26g0016700 spipo11g0040400 spipo14g0049300 spipo14g0023600

Cellular respiration > oxidative phosphorylation (134):
spipo13g0020000, spipo0g0126600, spipo3g0048200, spipo0g0084200, spipo30g0006200, yp_006280947.1, spipo12g0033900, spipo13g0025000, spipo4g0077400, spipo22g0013700, spipo28g0001300, spipo3g0038800, spipo25g0011400, spipo14g0003000, spipo22g0021500, spipo11g0008300, spipo9g0038300, spipo26g0021900, spipo8g0006700, spipo19g0010800, spipo22g0013600, spipo8g0066100, spipo16g0054200, spipo14g0006900, spipo7g0069200,
spipo16g0017000, yp_006280941.1, spipo0g0043100, spipo13g0003300, spipo19g0025000, spipo18g0038900, spipo4g0099600, spipo14g0015400, spipo8g0042100, spipo5g0009200, yp_006280932.1, spipo22g0023300, spipo28g0025600, spipo28g0004900, spipo24g0002600, spipo16g0054400, spipo8g0043200, spipo16g0043800, spipo8g0038200, spipo4g0102700, yp_006280940.1, spipo25g0005200, spipo25g0009100, spipo14g0049200, yp_006280922.1,
spipo2g0029700, spipo10g0011500, yp_006280921.1, yp_006280938.1, spipo23g0021800, yp_006280929.1, spipo0g0003300, spipo0g0047900, spipo8g0015600, spipo22g0002500, spipo30g0005300, yp_006280920.1, yp_006280950.1, spipo27g0012500, spipo20g0014500, spipo5g0016400, yp_006280942.1, spipo6g0053100, spipo9g0039300, spipo2g0099600, yp_006280919.1, spipo0g0067000, spipo1g0009200, spipo12g0045700, spipo9g0017700,
spipo7g0044600, spipo11g0064700, spipo7g0023000, spipo0g0004500, spipo8g0038300, yp_006280924.1, spipo1g0099800, spipo14g0046200, yp_006280953.1, spipo3g0005800, spipo23g0036300, spipo13g0003100, yp_006280928.1, spipo18g0029400, yp_006280934.1, spipo12g0060500, spipo14g0026300, spipo4g0109900, spipo17g0021900, spipo6g0016700, spipo2g0105200, spipo1g0121300, spipo30g0002500, yp_006280946.1, spipo29g0023000,
spipo29g0027600, spipo2g0050300, yp_006280930.1, spipo1g0051400, spipo11g0009200, spipo3g0044100, spipo18g0015800, spipo5g0073900, spipo6g0050400, spipo4g0078300, spipo0g0090300, spipo11g0024500, spipo1g0005100, spipo0g0140400, spipo3g0028900, spipo6g0002500, yp_006280943.1, spipo4g0051600, spipo11g0025300, yp_006280948.1, spipo8g0060300, spipo18g0025100, spipo4g0036700, spipo9g0016700, spipo16g0010300,
spipo21g0005000, spipo3g0104100, yp_006280937.1, spipo9g0008900, yp_006280926.1, spipo20g0025000, spipo6g0028500, spipo14g0005500, spipo2g0045200
